One subsystem of AGORA2 Lactobacillus equicursoris 66c, a genome-scale metabolic model of Lactobacillus equicursoris 66c, version 2.01: 14 reactions and 20 genes.
Reactions are grouped by the subsystem they have in other AGORA2 strains.

- ATP + 2-deoxy-D-ribose => 2-deoxy-D-ribose 5-phosphate(2-) + ADP + proton in the cytoplasm. Deoxyribokinase (EC 2.7.1.15), encoded by BN146_RS05445 or BN146_RS06550.
- beta-D-glucose 6-phosphate + Nicotinamide adenine dinucleotide phosphate <=> 6-phospho-D-glucono-1,5-lactone + proton + Nicotinamide adenine dinucleotide phosphate - reduced in the cytoplasm. beta-D-Glucose-6-phosphateNADP+ 1-oxoreductase (EC 1.1.1.49), encoded by BN146_RS10215.
- 6-phospho-D-glucono-1,5-lactone + Water => 6-Phospho-D-gluconate + proton in the cytoplasm. 6-Phosphogluconolactonase (EC 3.1.1.31), encoded by BN146_RS00400 or BN146_RS03485.
- 6-Phospho-D-gluconate + Nicotinamide adenine dinucleotide phosphate => Carbon dioxide + Nicotinamide adenine dinucleotide phosphate - reduced + D-ribulose 5-phosphate(2-) in the cytoplasm. Phosphogluconate Dehydrogenase (EC 1.1.1.351, 1.1.1.44), encoded by BN146_RS01070.
- D-ribulose 5-phosphate(2-) <=> D-xylulose 5-phosphate(2-) in the cytoplasm. Ribulose 5-Phosphate 3-Epimerase (EC 5.1.3.1), encoded by BN146_RS05450 or BN146_RS06555.
- hydrogenphosphate + D-xylulose 5-phosphate(2-) => Acetyl phosphate + Glyceraldehyde 3-phosphate + Water in the cytoplasm. D-Xylulose 5-phosphate D-glyceraldehyde-3-phosphate-lyase (EC 4.1.2.22), encoded by BN146_RS05470 or BN146_RS06575.
- Glyceraldehyde 3-phosphate + Sedoheptulose 7-phosphate <=> D-Erythrose 4-phosphate + D-Fructose 6-phosphate in the cytoplasm. Transaldolase (EC 2.2.1.2), encoded by BN146_RS01625.
- Sedoheptulose 1,7-bisphosphate <=> Dihydroxyacetone phosphate + D-Erythrose 4-phosphate in the cytoplasm. Sedoheptulose 1,7-bisphosphate D-glyceraldehyde-3-phosphate-lyase (EC 4.1.2.13), encoded by BN146_RS07910.
- alpha-D-Ribose 5-phosphate <=> D-ribulose 5-phosphate(2-) in the cytoplasm. Ribose-5-Phosphate Isomerase (EC 5.3.1.6), encoded by BN146_RS06560 or BN146_RS05455 or BN146_RS01330.
- 6-Phospho-D-gluconate + Nicotinamide adenine dinucleotide => Carbon dioxide + Nicotinamide adenine dinucleotide - reduced + D-ribulose 5-phosphate(2-) in the cytoplasm. phosphogluconate dehydrogenase, NAD-dependent, encoded by BN146_RS01070.
- D-Glucose 6-phosphate + Nicotinamide adenine dinucleotide phosphate => 6-phospho-D-glucono-1,5-lactone + proton + Nicotinamide adenine dinucleotide phosphate - reduced in the cytoplasm. glucose 6-phosphate dehydrogenase, encoded by BN146_RS10215.
- ATP + Sedoheptulose 7-phosphate => ADP + proton + Sedoheptulose 1,7-bisphosphate in the cytoplasm. ATPSedoheptulose 7-phosphate 1-phosphotransferase (EC 2.7.1.11), encoded by BN146_RS11200 or BN146_RS09990.
- ATP + D-ribose => ADP + proton + alpha-D-Ribose 5-phosphate in the cytoplasm. Ribokinase (EC 2.7.1.15), encoded by BN146_RS06550 or BN146_RS05445.
- ATP + alpha-D-Ribose 5-phosphate <=> AMP + proton + 5-Phospho-alpha-D-ribose 1-diphosphate in the cytoplasm. Phosphoribosylpyrophosphate Synthetase (EC 2.7.6.1), encoded by BN146_RS05745 or BN146_RS04640 or BN146_RS10545.

Genes: BN146_RS05445, BN146_RS06550, BN146_RS07910, BN146_RS10215, BN146_RS01070, BN146_RS11200, BN146_RS09990, BN146_RS00400, BN146_RS03485, BN146_RS05745, BN146_RS04640, BN146_RS10545, BN146_RS05450, BN146_RS06555, BN146_RS06560, BN146_RS05455, BN146_RS01330, BN146_RS01625, BN146_RS05470, BN146_RS06575

Subsystem: Pentose phosphate pathway